FMN biosynthesis in Dinoroseobacter shibae DFL 12 = DSM 16493

Class: Cofactor biosynthesis. Proteins placed by automatic annotation (unreviewed entries).

Sub-pathway: FMN from riboflavin (ATP route)
Step 1 of 1: riboflavin kinase (EC 2.7.1.26); FAD synthase (EC 2.7.7.2). Genes: ribF (Dshi_2927, A8LJQ7)
  riboflavin + ATP = FMN + ADP + H(+) [RHEA:14357]
  FMN + ATP + H(+) = FAD + diphosphate [RHEA:17237]
